Hippo signaling regulation
Organism: Danio rerio. WikiPathways WP4540.
This pathway was inferred from Homo sapiens pathway WP4540.gpml (WP4540_r142010) with a 87.0% conversion rate.
Classified as: disease pathway; Hippo signaling pathway; signaling pathway; malignant mesothelioma

Hippo signaling and the activation of YAP1/TAZ transcription is regulated by many other pathways (green labels) and factors. For example, the activation of SMAD and Beta catenin/TCF/LEF via TGF-beta signaling and WNT signaling pathways, respectively, enhanced the transcription of YAP1/TAZ target genes. This enhanced activity induces more aggressive  phenotypes of malignant mesothelioma cells such as cell proliferation, invasion, and epithelial–mesenchymal transition (EMT).
This pathway was created based on figure 2 from Sekido et al. Phosphorylation sites were added based on information from PhosphoSitePlus, www.phosphosite.org.

How the pathway is wired (the order is not curated; it follows the arrows of the diagram):
1. (fgfr2, kdr, insrb, fgfr3, igf1rb, kitb, fgfr1a, EPHA2, LO018309.1 (LOC571431), csf1ra, FGFR4, flt1, flt4, ngfrb, met, pdgfra, pdgfrb, tek, FLT3, ntrk1, ntrk2b) leads to [PI3K/Akt signaling]
2. [PI3K/Akt signaling] inhibits nf2a {P at Ser518}
3. nf2a {P at Ser518} leads to stk3:mst1 {P at Thr183} complex
4. nf2a {P at Ser518} inhibits mtor
5. stk3:mst1 {P at Thr183} complex leads to lats2 {P at Thr1041}:lats1 {P at Thr1079} complex
6. lats2 {P at Thr1041}:lats1 {P at Thr1079} complex inhibits wwtr1 {P at Ser89}:yap1 {P at Ser127, P at Tyr407, P at Thr83} complex
7. wwtr1 {P at Ser89}:yap1 {P at Ser127, P at Tyr407, P at Thr83} complex leads to wwtr1 {P at Ser89}:yap1 {P at Ser127, P at Thr83, P at Tyr407} complex
8. mtor leads to [PI3K/Akt signaling]
9. (si:dkey-30c15.12, LO017650.1 (cdh10b), cdh11, CDH12, cdh13, cdh15, CDH16, cdh17, cdh18a, CDH19, cdh2, CDH20, cdh22, cdh24a, cdh29 (LOC568392), cdh4, CDH5, cdh6, cdh7b (LOC100329245), CDH8, CDH9) leads to nf2a {P at Ser518}
10. gnai2b:gnai3 complex leads to (cdc42, RHOA, rac1a) (dashed line)
11. (cdc42, RHOA, rac1a) leads to F-actin
12. F-actin inhibits lats2 {P at Thr1041}:lats1 {P at Thr1079} complex
13. gna15.3:gnaq complex leads to PLCB1:PLCB2:plcb3:PLCB4 (plcb4a) complex
14. PLCB1:PLCB2:plcb3:PLCB4 (plcb4a) complex leads to prkcaa:prkcbb:prkcdb:prkceb:prkcg:prkcha:prkci:prkcq:prkcz:prkd3 complex (dashed line)
15. prkcaa:prkcbb:prkcdb:prkceb:prkcg:prkcha:prkci:prkcq:prkcz:prkd3 complex leads to (cdc42, RHOA, rac1a) (dashed line)
16. gnal2:gnas complex leads to 2xprkacba:prkg3:prkar1ab:prkar1b:prkar2ab:PRKAR2B complex (dashed line)
17. 2xprkacba:prkg3:prkar1ab:prkar1b:prkar2ab:PRKAR2B complex inhibits (cdc42, RHOA, rac1a) (dashed line)
18. prkaa1:prkaa2:prkab1b:CABZ01083448.1:prkag1:prkag2b:prkag3b complex inhibits wwtr1 {P at Ser89}:yap1 {P at Ser127, P at Tyr407, P at Thr83} complex
19. [Mevalonate pathway] leads to (cdc42, RHOA, rac1a)
20. [TGF-beta signaling] leads to smad3a:smad2 complex
21. [WNT signaling] leads to lef1:tcf7l1b:tcf7l2:tcf7:ctnnb2 complex

Also drawn, without a connecting line: (tead1b, TEAD2, tead3a, TEAD4)

Members (91): prkaa1, prkaa2, prkab1b, CABZ01083448.1, prkag1, prkag2b, prkag3b, si:dkey-30c15.12, cdh10b, cdh11, cdh13, cdh15, cdh16, cdh17, cdh18a, cdh19, cdh2, cdh22, cdh24a, LOC568392, cdh4, cdh5, cdh6, LOC100329245, cdh8, gna15.3, gnai2b, gnai3, gnal2, gnaq, gnas, prkacba, prkg3, prkar1ab, prkar1b, prkar2ab, prkar2b, prkcaa, prkcbb, prkcdb, prkceb, prkcg, prkcha, prkci, prkcq, prkcz, prkd3, plcb1, PLCB2, plcb3, plcb4a, smad3a, cdc42, smad2, mtor, lats2, stk3, lats1, nf2a, mst1, tead1b, tead3a, tead4, fgfr2, kdr, insrb, fgfr3, igf1rb, kitb, fgfr1a, LOC571431, csf1ra, fgfr4, flt1, flt4, ngfrb, met, pdgfra, pdgfrb, tek, flt3, ntrk1, ntrk2b, rac1a, lef1, tcf7l1b, tcf7l2, tcf7, ctnnb2, wwtr1, yap1

Linked pathways: Mevalonate pathway; Energy stress; G protein signaling; TGF-beta signaling; PI3K/Akt signaling; WNT signaling
Diagram labels: Cadherin; RTK; AMPK; Rho GTPases; Nucleus
References:
- Sekido Y (2018) Targeting the Hippo Pathway Is a New Potential Therapeutic Modality for Malignant Mesothelioma. Cancers (Basel). PMID 29565815